# Other types of O-glycan biosynthesis - Corynebacterium belfantii
KEGG pathway cbel00514
Organism: Corynebacterium belfantii (Prokaryotes > Bacteria > Actinomycetota > Corynebacterium)
Genes are placed on KEGG's reference pathway by orthology. The organism may not use every step.
Class: Metabolism > Glycan biosynthesis and metabolism

Reactions
  Dolichyl phosphate D-mannose + [Protein]-L-serine <=> Dolichyl phosphate + G13027 (R07620, EC 2.4.1.109). Catalysed by dolichyl-phosphate-mannose-protein mannosyltransferase: ABMV07_04805.
